A KEGG organism pathway
Organism: Mycolicibacterium sediminis (Prokaryotes > Bacteria > Actinomycetota > Mycolicibacterium)
Genes are placed on KEGG's reference pathway by orthology. The organism may not use every step.

## Genes
wecA (MSEDJ_52050): decaprenyl-phosphate N-acetylglucosaminephosphotransferase [K02851; EC 2.7.8.33, 2.7.8.35]

This pathway is O-Antigen repeat unit biosynthesis - Mycolicibacterium sediminis.
KEGG pathway msei00542
Class: Metabolism > Glycan biosynthesis and metabolism
